MapMan bin: Vesicle trafficking > post-Golgi trafficking > clathrin coated vesicle (CCV) machinery > AP-5 cargo adaptor complex > large subunit zeta (AP5Z)
Species: Miscanthus sinensis
Database: MapMan bin assignment (PLAZA 5.0)
Identifier: 22.3.1.6.1
Parent bin: Vesicle trafficking > post-Golgi trafficking > clathrin coated vesicle (CCV) machinery > AP-5 cargo adaptor complex

Genes assigned to this bin (2):
- Misin11G220800
- Misin12G233800
